Biotin metabolism in Haemophilus parainfluenzae 215035 2 ISO5
Subsystem of AGORA2 Haemophilus parainfluenzae 215035 2 ISO5, a genome-scale metabolic model of Haemophilus parainfluenzae 215035 2 ISO5, version 2.01. It holds 3 reactions and 4 genes.
Reactions are grouped by the subsystem they have in other AGORA2 strains.

1. biotin-carboxyl-carrier-protein:carbon-dioxide ligase (ADP-forming) (BTNCLi)
   Holocarboxylase (biotin covalent bound to Lys residue of apoC) + ATP + Bicarbonate -> ADP + Carboxybiotin-carboxyl-carrier protein + H+ + phosphate  (cytoplasm)
   Genes: Haemophilus_parainfluenzae_215035_2_ISO5__.RAST.CDS.734 and unknown gene and Haemophilus_parainfluenzae_215035_2_ISO5__.RAST.CDS.733 and unknown gene

2. dethiobiotin synthase (DBTS), EC 6.3.3.3
   ATP + CO2 + 7,8-Diaminononanoate -> ADP + Dethiobiotin + 3 H+ + phosphate  (cytoplasm)
   Genes: Haemophilus_parainfluenzae_215035_2_ISO5__.RAST.CDS.1890
   MetaNetX MNXR1455

3. Biotin synthase (BTS4), EC 2.8.1.6
   S-Adenosyl-L-methionine + Dethiobiotin + Sulfur -> Biotin + 5-Deoxyadenosine + H+ + L-methionine  (cytoplasm)
   Genes: Haemophilus_parainfluenzae_215035_2_ISO5__.RAST.CDS.444
   MetaNetX MNXR81823